Biosynthesis of various plant secondary metabolites - Aminirod propionatiphilus
KEGG pathway aprp00999
Organism: Aminirod propionatiphilus (Prokaryotes > Bacteria > Synergistota > Aminirod)
Projected from a reference pathway through KEGG orthologs, so not all of it need apply to this organism.
Class: Metabolism > Biosynthesis of other secondary metabolites

Reactions
  L-Methionine => S-Adenosyl-L-methionine. Orthophosphate + Diphosphate + S-Adenosyl-L-methionine <=> ATP + L-Methionine + H2O (R00177, EC 2.5.1.6). Catalysed by S-adenosylmethionine synthetase: metK (KIH16_08745), metK (KIH16_11990).
  3-Dehydroshikimate => 3,5-Dehydroshikimate. 3-Dehydroshikimate + NADP+ <=> 3,5-Dehydroshikimate + NADPH + H+ (R12885, EC 1.1.1.25). Catalysed by shikimate dehydrogenase: aroE (KIH16_10600).
